Fatty acid synthesis in Lacinutrix mariniflava AKS432
Subsystem of EMBL GEMs Lacinutrix mariniflava AKS432, a genome-scale metabolic model of Lacinutrix mariniflava AKS432. It holds 3 reactions and 2 genes.
The model file names no subsystems; reactions are grouped by the subsystem or pathway that their identifiers have in BiGG, VMH, KEGG or MetaCyc, so a group may be only a fragment of its pathway.

- 3 H+ + Malonyl-[acyl-carrier protein] + 2 NADPH + Octadecanoyl-ACP (n-C18:0ACP) -> Acyl carrier protein + CO2 + H2O + 2 NADP+ + Eicosanoyl-ACP (n-C20:0) in the cytosol. Fatty acid biosynthesis (n-C20:0), no gene assigned.
- Acetyl-CoA + 23 H+ + 8 Malonyl-CoA + 16 NADPH -> 8 CO2 + 9 CoA + 7 H2O + 16 NADP+ + Octadecanoate (n-C18:0) in the cytosol. B-ketoacyl synthetase (octadecanoate) (EC 2.3.1.41), encoded by WP_055447195.1 and WP_055447822.1.
- Acetyl-CoA + 19 H+ + 7 Malonyl-CoA + 13 NADPH -> 7 CO2 + 8 CoA + 6 H2O + Hexadecenoate (n-C16:1) + 13 NADP+ in the cytosol. B-ketoacyl synthetase (n-C16:1), encoded by WP_055447195.1 and WP_055447822.1.